L-fucose degradation in Rodentibacter rarus

Class: Carbohydrate degradation. Proteins placed by automatic annotation (unreviewed entries).

Sub-pathway: L-lactaldehyde and glycerone phosphate from L-fucose
Step 1 of 3: L-fucose isomerase (EC 5.3.1.25). Genes: fucI (BKK50_11060, A0A1V3IEL7)
  L-fucose = L-fuculose [RHEA:17233]
Step 2 of 3: L-fuculokinase (EC 2.7.1.51). Genes: fucK (BKK50_11055, A0A1V3IEY6)
  L-fuculose + ATP = L-fuculose 1-phosphate + ADP + H(+) [RHEA:12376]
Step 3 of 3: L-fuculose-phosphate aldolase (EC 4.1.2.17). Genes: fucA (BKK50_11045, A0A1V3IFH9)
  L-fuculose 1-phosphate = (S)-lactaldehyde + dihydroxyacetone phosphate [RHEA:12933]
